Organism: Rattus norvegicus (translated from human by orthology)
Evidence: text mining, prediction, high-throughput screens or automatic expansion of pathway diagrams; not curated as such by hand

Text-mined or predicted regulation:
1. Egf acts on [this gene product] [BEL-Large-Corpus; PMID 17081983]

Target: Tas2r120
Identifier: Q67ET3
Protein name: Taste receptor type 2 member 120